Protein pupylation in Corynebacterium heidelbergense

Class: Protein modification. Proteins placed by automatic annotation (unreviewed entries).

Other members. Genes: pafA (DLJ54_08030, A0A364V4E5)
